Starch and sucrose metabolism - Anolis carolinensis (green anole)
KEGG pathway acs00500
Organism: Anolis carolinensis (green anole) (Eukaryotes > Animals > Reptiles > Squamata)
The steps and any description are KEGG's general ones. This genome's genes are matched to them by orthology.
Class: Metabolism > Carbohydrate metabolism

## Glycogen biosynthesis, glucose-1P => glycogen/starch (module M00854, complete in this genome)
1. D-Glucose 1-phosphate => UDP-glucose. UTP + D-Glucose 1-phosphate <=> Diphosphate + UDP-glucose (R00289, EC 2.7.7.9). Catalysed by UTP--glucose-1-phosphate uridylyltransferase: ugp2 (100553424).
2. UDP-glucose => Amylose. UDP-glucose + Amylose <=> UDP + Amylose (R00292, EC 2.4.1.11). Catalysed by glycogen synthase: gys2 (100555409), gys1 (100563034); glycogenin: gyg2 (100557488), gyg1 (100562212).
3. From the substrate of step 1: D-Glucose 1-phosphate => ADP-glucose. Reaction R00948. No gene is listed for this step.
4. ADP-glucose => Amylose. Reaction R02421. No gene is listed for this step.
5. Amylose <=> Starch (R02110, EC 2.4.1.18). Catalysed by 1,4-alpha-glucan branching enzyme: gbe1 (100559652).

## Glycogen degradation, glycogen => glucose-6P (module M00855, complete in this genome)
1. Starch => D-Glucose 1-phosphate. Starch + Orthophosphate <=> Amylose + D-Glucose 1-phosphate (R02111, EC 2.4.1.1). Catalysed by glycogen phosphorylase: pygm (100553610), pygl (100554262), pygb (100560426); glycogen debranching enzyme: agl (100565632).
2. D-Glucose 1-phosphate <=> D-Glucose 6-phosphate (R08639, EC 5.4.2.2). Catalysed by phosphoglucomutase: pgm1 (100562877).

## Further reactions
* D-Glucose => D-Glucose 6-phosphate. ATP + D-Glucose <=> ADP + D-Glucose 6-phosphate (R00299, EC 2.7.1.1, 2.7.1.2). Catalysed by hexokinase: hk3 (100560089), 100564618, hkdc1 (100566564), hk1 (100566756); glucokinase: gck (100554306).
* D-Glucose 6-phosphate => D-Glucose. D-Glucose 6-phosphate + H2O <=> D-Glucose + Orthophosphate (R00303, EC 3.1.3.9). Catalysed by glucose-6-phosphatase: 100552727, g6pc3 (100556520), 100557368, g6pc2 (100563129).
* alpha,alpha-Trehalose => D-Glucose. alpha,alpha-Trehalose + H2O <=> 2 D-Glucose (R00010, EC 3.2.1.28). Catalysed by alpha,alpha-trehalase: treh (100561340).
* D-Glucose 6-phosphate <=> D-Fructose 6-phosphate (R00771, EC 5.3.1.9). Catalysed by glucose-6-phosphate isomerase: gpi (100568208).
* D-Glucose 1-phosphate => alpha-D-Glucose 1,6-bisphosphate. 3-Phospho-D-glyceroyl phosphate + D-Glucose 1-phosphate <=> 3-Phospho-D-glycerate + alpha-D-Glucose 1,6-bisphosphate (R01660, EC 2.7.1.106). Catalysed by glucose-1,6-bisphosphate synthase: pgm2l1 (100563571).
* Cellobiose => D-Glucose. Cellobiose + H2O <=> 2 D-Glucose (R00306, EC 3.2.1.21). Catalysed by beta-glucosidase: 103280967; beta-glucosidase: lctl (100557693).
* Cellodextrin => Cellobiose + D-Glucose. Cellodextrin + (n-2) H2O <=> (n-2) D-Glucose + Cellobiose (R02887, EC 3.2.1.21). Catalysed by beta-glucosidase: 103280967; beta-glucosidase: lctl.
* Starch => D-Glucose. Starch + H2O <=> D-Glucose + Starch (R01790, EC 3.2.1.3). Catalysed by maltase-glucoamylase: si (100563205).
* Starch <=> Dextrin + Maltose (R02112, EC 3.2.1.1). Catalysed by alpha-amylase: 100564911, 100565106.
* Maltose => D-Glucose. Maltose + H2O <=> 2 D-Glucose (R00028, EC 3.2.1.20). Catalysed by maltase-glucoamylase: si; lysosomal alpha-glucosidase: 100553663, gaa (100561813); neutral alpha-glucosidase C: ganc (100559825).
* Dextrin => D-Glucose. Dextrin + H2O <=> D-Glucose + Dextrin (R01791, EC 3.2.1.3). Catalysed by maltase-glucoamylase: si.
* Maltodextrin => Maltose. Maltodextrin + H2O <=> Maltose (R11262, EC 3.2.1.1). Catalysed by alpha-amylase: 100564911, 100565106.
* UDP-glucose => D-Glucose 1-phosphate. UDP-glucose + H2O <=> UMP + D-Glucose 1-phosphate (R00287, EC 3.6.1.9). Catalysed by ectonucleotide pyrophosphatase/phosphodiesterase family member 1/3: enpp3 (100562470), enpp1 (100562666).
* Sucrose => D-Glucose + D-Fructose. Sucrose + H2O <=> D-Fructose + D-Glucose (R00801, EC 3.2.1.20). Catalysed by maltase-glucoamylase: si; lysosomal alpha-glucosidase: 100553663, gaa; neutral alpha-glucosidase C: ganc.
* D-Fructose => D-Fructose 6-phosphate. ATP + D-Fructose <=> ADP + D-Fructose 6-phosphate (R00760, EC 2.7.1.1). Catalysed by hexokinase: hk3, 100564618, hkdc1, hk1.
* beta-D-Glucoside => D-Glucose. beta-D-Glucoside + H2O <=> D-Glucose + ROH (R03527, EC 3.2.1.21). Catalysed by beta-glucosidase: 103280967; beta-glucosidase: lctl.

## Other genes on the map
* pgm2 (100556533): phosphoglucomutase 2 [K15779; EC 5.4.2.2, 5.4.2.7]

## Compounds on the reference map, across all species
UDP-glucose; D-Glucose; D-Fructose 6-phosphate; Sucrose; D-Glucose 6-phosphate; D-Fructose; D-Glucose 1-phosphate; Cellobiose; Maltose; Isomaltose; Starch; Dextran; GDP-glucose; ADP-glucose; CDP-glucose; beta-D-Glucose 1-phosphate; alpha,alpha'-Trehalose 6-phosphate; Amylose; Dextrin; Cellulose; beta-D-Glucoside; 1,3-beta-D-Glucan; Cyclomaltodextrin; alpha,alpha-Trehalose; alpha-D-Glucose 1,6-bisphosphate; Levanbiose; Cellodextrin; Maltodextrin; Sucrose 6'-phosphate; Maltose 6'-phosphate; (2,1-beta-D-Fructosyl)n; 6-Phospho-beta-D-glucosyl-(1,4)-D-glucose; 3-Ketosucrose; Levan; 1-alpha-D-[(1->4)-alpha-D-Glucosyl](n-1)-alpha-D-glucopyranoside; Sucrose 6-phosphate; alpha-Maltose 1-phosphate

## Modules complete in this genome
* Glycogen degradation, glycogen => glucose-6P (M00855)
* Glycogen biosynthesis, glucose-1P => glycogen/starch (M00854)

## Related pathways
* Glycolysis / Gluconeogenesis; Amino sugar and nucleotide sugar metabolism
